Tartrate degradation in Paracoccus isoporae

Class: Carbohydrate acid metabolism. Proteins placed by automatic annotation (unreviewed entries).

Sub-pathway: 2-hydroxy-3-oxosuccinate from L-tartrate
Step 1 of 1: tartrate dehydrogenase (EC 1.1.1.93); tartrate decarboxylase (EC 4.1.1.73); D-malate dehydrogenase (decarboxylating) (EC 1.1.1.83). Genes: SAMN05421538_102164 (A0A1G6WL55)
  tartrate + NAD(+) = 2-hydroxy-3-oxosuccinate + NADH + H(+) [RHEA:18853]
  (2R,3R)-tartrate + NAD(+) = 2-hydroxy-3-oxosuccinate + NADH + H(+) [RHEA:15209]
  (2R,3S)-tartrate + NAD(+) = 2-hydroxy-3-oxosuccinate + NADH + H(+) [RHEA:16457]
  (2R,3R)-tartrate + H(+) = (R)-glycerate + CO2 [RHEA:13317]
  (R)-malate + NAD(+) = pyruvate + CO2 + NADH [RHEA:18365]
Step 1 of 1: tartrate dehydrogenase (EC 1.1.1.93); D-malate dehydrogenase (decarboxylating) (EC 1.1.1.83); tartrate decarboxylase (EC 4.1.1.73). Genes: SAMN05421538_102165 (A0A1G6WNF1)
  tartrate + NAD(+) = 2-hydroxy-3-oxosuccinate + NADH + H(+) [RHEA:18853]
  (2R,3S)-tartrate + NAD(+) = 2-hydroxy-3-oxosuccinate + NADH + H(+) [RHEA:16457]
  (R)-malate + NAD(+) = pyruvate + CO2 + NADH [RHEA:18365]
  (2R,3R)-tartrate + H(+) = (R)-glycerate + CO2 [RHEA:13317]
  (2R,3R)-tartrate + NAD(+) = 2-hydroxy-3-oxosuccinate + NADH + H(+) [RHEA:15209]
